Organism: Bacillus aerolatus. Proteins placed by automatic annotation (unreviewed entries).

Sub-pathway: glycine from L-serine
Step 1 of 1: glycine hydroxymethyltransferase (EC 2.1.2.1). Genes: glyA (F9802_10920, A0A6I1FFF4), glyA (F9802_06900, A0A6I1FGX1)
  (6R)-5,10-methylene-5,6,7,8-tetrahydrofolate + glycine + H2O = (6S)-5,6,7,8-tetrahydrofolate + L-serine [RHEA:15481]

Pathway: glycine biosynthesis (amino-acid biosynthesis) in Bacillus aerolatus.
